Pathway: Starch and sucrose metabolism - Bartonella apis
KEGG pathway bapi00500
Organism: Bartonella apis (Prokaryotes > Bacteria > Alphaproteobacteria > Bartonella)
The steps and any description are KEGG's general ones. This genome's genes are matched to them by orthology.
Class: Metabolism > Carbohydrate metabolism

## Reactions
  D-Glucose 1-phosphate => UDP-glucose. UTP + D-Glucose 1-phosphate <=> Diphosphate + UDP-glucose (R00289, EC 2.7.7.9). Catalysed by UTP--glucose-1-phosphate uridylyltransferase: BBC0122_005900.
  D-Glucose 1-phosphate <=> D-Glucose 6-phosphate (R08639, EC 5.4.2.2). Catalysed by phosphoglucomutase: BBC0122_004870.
  D-Glucose => D-Glucose 6-phosphate. ATP + D-Glucose <=> ADP + D-Glucose 6-phosphate (R00299, EC 2.7.1.2). Catalysed by glucokinase: BBC0122_018270.
  D-Glucose 6-phosphate <=> D-Fructose 6-phosphate (R00771, EC 5.3.1.9). Catalysed by glucose-6-phosphate isomerase: BBC0122_016950.

## Compounds on the reference map, across all species
UDP-glucose; D-Glucose; D-Fructose 6-phosphate; Sucrose; D-Glucose 6-phosphate; D-Fructose; D-Glucose 1-phosphate; Cellobiose; Maltose; Isomaltose; Starch; Dextran; GDP-glucose; ADP-glucose; CDP-glucose; beta-D-Glucose 1-phosphate; alpha,alpha'-Trehalose 6-phosphate; Amylose; Dextrin; Cellulose; beta-D-Glucoside; 1,3-beta-D-Glucan; Cyclomaltodextrin; alpha,alpha-Trehalose; alpha-D-Glucose 1,6-bisphosphate; Levanbiose; Cellodextrin; Maltodextrin; Sucrose 6'-phosphate; Maltose 6'-phosphate; (2,1-beta-D-Fructosyl)n; 6-Phospho-beta-D-glucosyl-(1,4)-D-glucose; 3-Ketosucrose; Levan; 1-alpha-D-[(1->4)-alpha-D-Glucosyl](n-1)-alpha-D-glucopyranoside; Sucrose 6-phosphate; alpha-Maltose 1-phosphate

## Related pathways
  Glycolysis / Gluconeogenesis; Mycolic acid biosynthesis; Amino sugar and nucleotide sugar metabolism
